Riboflavin/FAD biosynthesis in Salimicrobium jeotgali MJ3

Genome GCF_001685435.2 (Bacilli); 7 of 12 orthologous groups present.

- ribA, GTP cyclohydrolase II (COG0807; EC 3.5.4.25): AAV35_RS01990 (WP_008589420.1, 397 aa)
  GTP + 4 H2O = 2,5-diamino-6-hydroxy-4-(5-phosphoribosylamino)-pyrimidine + formate + 2 phosphate + 3 H(+)
- RibD1, Diaminohydroxyphosphoribosylaminopyrimidine deaminase (COG0117; EC 3.5.4.26): AAV35_RS01980 (WP_008589416.1, 364 aa)
  2,5-diamino-6-hydroxy-4-(5-phosphoribosylamino)-pyrimidine + H2O + H(+) = 5-amino-6-(5-phospho-D-ribosylamino)uracil + NH4(+)
- RibD2, 5-amino-6-(5-phosphoribosylamino)uracil reductase (COG1985; EC 1.1.1.193): AAV35_RS01980 (WP_008589416.1, 364 aa)
  5-amino-6-(5-phospho-D-ribitylamino)uracil + NADP(+) = 5-amino-6-(5-phospho-D-ribosylamino)uracil + NADPH + H(+)
- RibB, 3,4-dihydroxy-2-butanone 4-phosphate synthase (COG0108; EC 4.1.99.12): AAV35_RS01990 (WP_008589420.1, 397 aa)
  D-ribulose 5-phosphate = (2S)-2-hydroxy-3-oxobutyl phosphate + formate + H(+)
- RibE, 6,7-dimethyl-8-ribityllumazine synthase (COG0054; EC 2.5.1.78): AAV35_RS01995 (WP_040609268.1, 154 aa)
  (2S)-2-hydroxy-3-oxobutyl phosphate + 5-amino-6-(D-ribitylamino)uracil = 6,7-dimethyl-8-(1-D-ribityl)lumazine + phosphate + 2 H2O + H(+)
- RibC, Riboflavin synthase (COG0307; EC 2.5.1.9): AAV35_RS01985 (WP_008589418.1, 213 aa)
  2 6,7-dimethyl-8-(1-D-ribityl)lumazine + H(+) = 5-amino-6-(D-ribitylamino)uracil + riboflavin
- RibF1, FAD synthase (COG0196; EC 2.7.7.2): AAV35_RS06945 (WP_008587815.1, 256 aa), AAV35_RS12255 (WP_008591190.1, 270 aa)
  FMN + ATP + H(+) = FAD + diphosphate
Not found in this genome: gch3 (COG2429), ArfB (COG1402), RibCA (COG1731), RifK (COG1339), RibL (COG0615)
